Secondary metabolism > phenolics > p-coumaroyl-CoA biosynthesis > phenylalanine ammonia lyase activity > substrate adaptor of regulatory SCF ubiquitin ligase (KFB-PAL)
Amborella trichopoda, MapMan bin assignment (PLAZA 5.0)

Identifier: 9.2.1.1.2
Parent bin: Secondary metabolism > phenolics > p-coumaroyl-CoA biosynthesis > phenylalanine ammonia lyase activity

Genes assigned to this bin (1):
- ATR0037G014
